XMP biosynthesis via de novo pathway in Allobacillus salarius

Class: Purine metabolism. Proteins placed by automatic annotation (unreviewed entries).

Sub-pathway: XMP from IMP
Step 1 of 1: IMP dehydrogenase (EC 1.1.1.205). Genes: guaB (FPQ13_01290, A0A556PTM2)
  IMP + NAD(+) + H2O = XMP + NADH + H(+) [RHEA:11708]
